AGORA2 Bacillus atrophaeus Detrick 3: Lipopolysaccharide biosynthesis
Organism: Bacillus atrophaeus Detrick 3
3 reactions and 5 genes.

1. heptosyltransferase IV (LPS core synthesis) (HEPT4), EC 2.4.1.56
   ADP-L-glycero-D-manno-heptose + glucosyl-glucosyl-galactosyl-glucosyl-inner core oligosaccharide lipid A -> ADP + core oligosaccharide lipid A + proton  (cytosol)
   Genes: BATRDET3_RS12965

2. 3-deoxy-manno-octulosonate cytidylyltransferase (KDOCT2), EC 2.7.7.38
   CTP + 3-Deoxy-D-manno-2-octulosonate -> CMP-3-deoxy-D-manno-octulosonate + Diphosphate  (cytosol)
   Genes: BATRDET3_RS14835 or WP_003328909.1

3. dTDP-4-dehydrorhamnose reductase, reversible (TDPDRRr), EC 1.1.1.133
   dTDP-4-dehydro-6-deoxy-L-mannose(2-) + proton + Nicotinamide adenine dinucleotide phosphate - reduced <-> dTDP-L-rhamnose + Nicotinamide adenine dinucleotide phosphate  (cytosol)
   Genes: (BATRDET3_RS10850 or BATRDET3_RS10855) or (BATRDET3_RS10855 or BATRDET3_RS10850)

Genes: BATRDET3_RS12965, BATRDET3_RS14835, WP_003328909.1, BATRDET3_RS10850, BATRDET3_RS10855